# Valine, leucine and isoleucine biosynthesis - Vagococcus teuberi
KEGG pathway vte00290
Organism: Vagococcus teuberi (Prokaryotes > Bacteria > Bacilli > Vagococcus)
The steps and any description are KEGG's general ones. This genome's genes are matched to them by orthology.
Class: Metabolism > Amino acid metabolism

[Valine/isoleucine biosynthesis, pyruvate => valine / 2-oxobutanoate => isoleucine (module M00019, complete in this genome)]
1. Pyruvate => (S)-2-Acetolactate. (S)-2-Acetolactate + CO2 <=> 2 Pyruvate (R00226, EC 2.2.1.6). Catalysed by acetolactate synthase I/II/III large subunit: BHY08_09750; acetolactate synthase I/III small subunit: BHY08_09745.
2. (S)-2-Acetolactate <=> 3-Hydroxy-3-methyl-2-oxobutanoic acid (R05071, EC 1.1.1.86). Catalysed by ketol-acid reductoisomerase: BHY08_09740.
3. 3-Hydroxy-3-methyl-2-oxobutanoic acid <=> (R)-2,3-Dihydroxy-3-methylbutanoate. (R)-2,3-Dihydroxy-3-methylbutanoate + NADP+ <=> 3-Hydroxy-3-methyl-2-oxobutanoic acid + NADPH + H+ (R04440, EC 1.1.1.86). Catalysed by ketol-acid reductoisomerase: BHY08_09740.
Alternative to steps 2-3: (S)-2-Acetolactate => (R)-2,3-Dihydroxy-3-methylbutanoate. (R)-2,3-Dihydroxy-3-methylbutanoate + NADP+ <=> (S)-2-Acetolactate + NADPH + H+ (R04439, EC 1.1.1.86). Catalysed by ketol-acid reductoisomerase: BHY08_09740.
4. (R)-2,3-Dihydroxy-3-methylbutanoate => 3-Methyl-2-oxobutanoic acid. (R)-2,3-Dihydroxy-3-methylbutanoate <=> 3-Methyl-2-oxobutanoic acid + H2O (R04441, EC 4.2.1.9). Catalysed by dihydroxy-acid dehydratase: BHY08_09755.
5. 3-Methyl-2-oxobutanoic acid => L-Valine. L-Valine + 2-Oxoglutarate <=> 3-Methyl-2-oxobutanoic acid + L-Glutamate (R01214, EC 2.6.1.42). Catalysed by branched-chain amino acid aminotransferase: BHY08_02270.
6. New starting compound: 2-Oxobutanoate => (S)-2-Aceto-2-hydroxybutanoate. Pyruvate + 2-Oxobutanoate <=> (S)-2-Aceto-2-hydroxybutanoate + CO2 (R08648, EC 2.2.1.6). Catalysed by acetolactate synthase I/II/III large subunit: BHY08_09750; acetolactate synthase I/III small subunit: BHY08_09745.
7. (S)-2-Aceto-2-hydroxybutanoate <=> (R)-3-Hydroxy-3-methyl-2-oxopentanoate (R05069, EC 1.1.1.86). Catalysed by ketol-acid reductoisomerase: BHY08_09740.
8. (R)-3-Hydroxy-3-methyl-2-oxopentanoate <=> (R)-2,3-Dihydroxy-3-methylpentanoate. (R)-2,3-Dihydroxy-3-methylpentanoate + NADP+ <=> (R)-3-Hydroxy-3-methyl-2-oxopentanoate + NADPH + H+ (R05068, EC 1.1.1.86). Catalysed by ketol-acid reductoisomerase: BHY08_09740.
9. (R)-2,3-Dihydroxy-3-methylpentanoate => (S)-3-Methyl-2-oxopentanoic acid. (R)-2,3-Dihydroxy-3-methylpentanoate <=> (S)-3-Methyl-2-oxopentanoic acid + H2O (R05070, EC 4.2.1.9). Catalysed by dihydroxy-acid dehydratase: BHY08_09755.
10. (S)-3-Methyl-2-oxopentanoic acid => L-Isoleucine. L-Isoleucine + 2-Oxoglutarate <=> (S)-3-Methyl-2-oxopentanoic acid + L-Glutamate (R02199, EC 2.6.1.42). Catalysed by branched-chain amino acid aminotransferase: BHY08_02270.

[Leucine biosynthesis, 2-oxoisovalerate => 2-oxoisocaproate (module M00432, complete in this genome)]
1. 3-Methyl-2-oxobutanoic acid + Acetyl-CoA => alpha-Isopropylmalate. alpha-Isopropylmalate + CoA <=> Acetyl-CoA + 3-Methyl-2-oxobutanoic acid + H2O (R01213, EC 2.3.3.13). Catalysed by 2-isopropylmalate synthase: BHY08_09730.
2. alpha-Isopropylmalate <=> (2R,3S)-3-Isopropylmalate. alpha-Isopropylmalate <=> 2-Isopropylmaleate + H2O (R03968, EC 4.2.1.33). Catalysed by 3-isopropylmalate/(R)-2-methylmalate dehydratase large subunit: BHY08_09720; 3-isopropylmalate/(R)-2-methylmalate dehydratase small subunit: BHY08_09715. Then: (2R,3S)-3-Isopropylmalate <=> 2-Isopropylmaleate + H2O (R04001, EC 4.2.1.33). Catalysed by 3-isopropylmalate/(R)-2-methylmalate dehydratase large subunit: BHY08_09720; 3-isopropylmalate/(R)-2-methylmalate dehydratase small subunit: BHY08_09715.
3. (2R,3S)-3-Isopropylmalate => 4-Methyl-2-oxopentanoate. (2R,3S)-3-Isopropylmalate + NAD+ <=> (2S)-2-Isopropyl-3-oxosuccinate + NADH + H+ (R04426, EC 1.1.1.85). Catalysed by 3-isopropylmalate dehydrogenase: BHY08_09725. Then: 4-Methyl-2-oxopentanoate + CO2 <=> (2S)-2-Isopropyl-3-oxosuccinate (R01652). Non-enzymatic.

[Isoleucine biosynthesis, pyruvate => 2-oxobutanoate (module M00535, partly present)]
1. Pyruvate => (R)-2-Methylmalate. Reaction R07399. No gene is listed for this step.
2. (R)-2-Methylmalate => 2-Methylmaleate. (R)-2-Methylmalate <=> 2-Methylmaleate + H2O (R03896, EC 4.2.1.35). Catalysed by 3-isopropylmalate/(R)-2-methylmalate dehydratase large subunit: BHY08_09720; 3-isopropylmalate/(R)-2-methylmalate dehydratase small subunit: BHY08_09715.
3. 2-Methylmaleate => D-erythro-3-Methylmalate. 2-Methylmaleate + H2O <=> D-erythro-3-Methylmalate (R03898, EC 4.2.1.35). Catalysed by 3-isopropylmalate/(R)-2-methylmalate dehydratase large subunit: BHY08_09720; 3-isopropylmalate/(R)-2-methylmalate dehydratase small subunit: BHY08_09715.
4. D-erythro-3-Methylmalate => 2-Oxobutanoate. 2-Oxobutanoate + CO2 + NADH + H+ <=> D-erythro-3-Methylmalate + NAD+ (R00994, EC 1.1.1.85). Catalysed by 3-isopropylmalate dehydrogenase: BHY08_09725.

[Further reactions]
L-Threonine => 2-Oxobutanoate. L-Threonine <=> 2-Oxobutanoate + Ammonia (R00996, EC 4.3.1.19). Catalysed by threonine dehydratase: BHY08_09735.
3-Methyl-2-oxobutanoic acid <=> L-Valine. L-Valine + Pyruvate <=> 3-Methyl-2-oxobutanoic acid + L-Alanine (R01215, EC 2.6.1.66). Catalysed by alanine-synthesizing transaminase: BHY08_02935.
L-Leucine <=> 4-Methyl-2-oxopentanoate. L-Leucine + 2-Oxoglutarate <=> 4-Methyl-2-oxopentanoate + L-Glutamate (R01090, EC 2.6.1.42). Catalysed by branched-chain amino acid aminotransferase: BHY08_02270.

[Modules complete in this genome]
Valine/isoleucine biosynthesis, pyruvate => valine / 2-oxobutanoate => isoleucine (M00019)
Isoleucine biosynthesis, threonine => 2-oxobutanoate => isoleucine (M00570)
Leucine biosynthesis, 2-oxoisovalerate => 2-oxoisocaproate (M00432)
